augustus_masked-scaffold04783-abinit-gene-0.4 targets (part 2 of 2)
Castanea mollissima, PlantRegMap

Genes with the motif in their promoter, continued:
maker-scaffold00240-augustus-gene-1.25, maker-scaffold00245-snap-gene-0.29, maker-scaffold00251-augustus-gene-0.36, maker-scaffold00261-augustus-gene-0.29, maker-scaffold00263-augustus-gene-0.31, maker-scaffold00293-augustus-gene-0.34, maker-scaffold00298-augustus-gene-1.15, maker-scaffold00301-snap-gene-1.21, maker-scaffold00305-snap-gene-0.42, maker-scaffold00306-augustus-gene-0.16, maker-scaffold00309-augustus-gene-1.20, maker-scaffold00325-snap-gene-1.26, maker-scaffold00358-augustus-gene-0.46, maker-scaffold00361-augustus-gene-0.20, maker-scaffold00361-snap-gene-0.24, maker-scaffold00362-augustus-gene-0.32, maker-scaffold00364-snap-gene-0.55, maker-scaffold00372-augustus-gene-1.14, maker-scaffold00396-augustus-gene-0.31, maker-scaffold00398-augustus-gene-1.7, maker-scaffold00406-snap-gene-0.53, maker-scaffold00412-snap-gene-0.31, maker-scaffold00432-snap-gene-0.37, maker-scaffold00446-snap-gene-0.34, maker-scaffold00451-augustus-gene-0.28,
maker-scaffold00476-snap-gene-0.43, maker-scaffold00483-snap-gene-0.33, maker-scaffold00489-snap-gene-1.13, maker-scaffold00491-augustus-gene-1.12, maker-scaffold00506-snap-gene-0.31, maker-scaffold00507-augustus-gene-0.42, maker-scaffold00511-augustus-gene-0.42, maker-scaffold00519-augustus-gene-0.39, maker-scaffold00522-snap-gene-0.45, maker-scaffold00558-augustus-gene-1.11, maker-scaffold00576-augustus-gene-0.46, maker-scaffold00590-snap-gene-0.40, maker-scaffold00602-snap-gene-0.59, maker-scaffold00618-augustus-gene-0.44, maker-scaffold00640-augustus-gene-0.46, maker-scaffold00640-snap-gene-0.55, maker-scaffold00653-snap-gene-0.49, maker-scaffold00657-snap-gene-0.38, maker-scaffold00664-augustus-gene-0.32, maker-scaffold00668-snap-gene-0.46, maker-scaffold00677-augustus-gene-0.33, maker-scaffold00678-augustus-gene-0.21, maker-scaffold00678-snap-gene-0.24, maker-scaffold00681-snap-gene-0.21, maker-scaffold00726-snap-gene-0.30,
maker-scaffold00744-snap-gene-0.62, maker-scaffold00745-augustus-gene-0.38, maker-scaffold00759-snap-gene-0.60, maker-scaffold00761-augustus-gene-0.50, maker-scaffold00764-snap-gene-0.42, maker-scaffold00768-augustus-gene-0.39, maker-scaffold00775-augustus-gene-0.34, maker-scaffold00791-snap-gene-0.38, maker-scaffold00798-augustus-gene-0.46, maker-scaffold00802-snap-gene-0.44, maker-scaffold00814-snap-gene-0.39, maker-scaffold00823-augustus-gene-0.46, maker-scaffold00832-snap-gene-0.68, maker-scaffold00840-snap-gene-0.32, maker-scaffold00854-augustus-gene-0.40, maker-scaffold00890-augustus-gene-0.34, maker-scaffold00899-snap-gene-0.38, maker-scaffold00901-augustus-gene-0.33, maker-scaffold00931-augustus-gene-0.38, maker-scaffold00938-augustus-gene-0.32, maker-scaffold00945-snap-gene-0.40, maker-scaffold00961-snap-gene-0.29, maker-scaffold00973-snap-gene-0.34, maker-scaffold00978-augustus-gene-0.39, maker-scaffold00978-augustus-gene-0.43,
maker-scaffold00992-augustus-gene-0.45, maker-scaffold00993-snap-gene-0.59, maker-scaffold00995-augustus-gene-0.36, maker-scaffold01009-augustus-gene-0.43, maker-scaffold01014-snap-gene-0.42, maker-scaffold01026-augustus-gene-0.30, maker-scaffold01032-snap-gene-0.32, maker-scaffold01069-snap-gene-0.34, maker-scaffold01098-augustus-gene-0.31, maker-scaffold01098-augustus-gene-0.32, maker-scaffold01110-augustus-gene-0.32, maker-scaffold01176-snap-gene-0.41, maker-scaffold01180-snap-gene-0.40, maker-scaffold01190-snap-gene-0.31, maker-scaffold01205-augustus-gene-0.25, maker-scaffold01206-snap-gene-0.26, maker-scaffold01209-snap-gene-0.39, maker-scaffold01211-snap-gene-0.35, maker-scaffold01213-snap-gene-0.33, maker-scaffold01228-augustus-gene-0.65, maker-scaffold01240-snap-gene-0.25, maker-scaffold01245-snap-gene-0.39, maker-scaffold01251-augustus-gene-0.39, maker-scaffold01262-augustus-gene-0.36, maker-scaffold01269-snap-gene-0.46,
maker-scaffold01286-augustus-gene-0.15, maker-scaffold01301-snap-gene-0.31, maker-scaffold01320-augustus-gene-0.38, maker-scaffold01331-augustus-gene-0.27, maker-scaffold01334-snap-gene-0.33, maker-scaffold01336-snap-gene-0.35, maker-scaffold01341-augustus-gene-0.39, maker-scaffold01345-snap-gene-0.45, maker-scaffold01355-snap-gene-0.38, maker-scaffold01366-snap-gene-0.29, maker-scaffold01367-augustus-gene-0.38, maker-scaffold01368-snap-gene-0.31, maker-scaffold01393-augustus-gene-0.17, maker-scaffold01418-augustus-gene-0.31, maker-scaffold01441-augustus-gene-0.28, maker-scaffold01452-augustus-gene-0.29, maker-scaffold01455-snap-gene-0.45, maker-scaffold01469-augustus-gene-0.27, maker-scaffold01482-augustus-gene-0.24, maker-scaffold01496-augustus-gene-0.31, maker-scaffold01565-snap-gene-0.35, maker-scaffold01572-augustus-gene-0.32, maker-scaffold01572-snap-gene-0.34, maker-scaffold01576-snap-gene-0.33, maker-scaffold01584-augustus-gene-0.28,
maker-scaffold01591-augustus-gene-0.23, maker-scaffold01594-augustus-gene-0.20, maker-scaffold01602-augustus-gene-0.20, maker-scaffold01616-snap-gene-0.25, maker-scaffold01624-augustus-gene-0.28, maker-scaffold01628-augustus-gene-0.26, maker-scaffold01637-augustus-gene-0.33, maker-scaffold01663-augustus-gene-0.33, maker-scaffold01703-snap-gene-0.41, maker-scaffold01727-augustus-gene-0.32, maker-scaffold01735-augustus-gene-0.32, maker-scaffold01758-snap-gene-0.32, maker-scaffold01768-snap-gene-0.39, maker-scaffold01768-snap-gene-0.40, maker-scaffold01840-snap-gene-0.32, maker-scaffold01849-augustus-gene-0.30, maker-scaffold01858-snap-gene-0.31, maker-scaffold01862-augustus-gene-0.28, maker-scaffold01919-snap-gene-0.23, maker-scaffold01935-augustus-gene-0.25, maker-scaffold01943-augustus-gene-0.29, maker-scaffold01943-augustus-gene-0.30, maker-scaffold01980-augustus-gene-0.30, maker-scaffold01980-snap-gene-0.38, maker-scaffold01993-augustus-gene-0.24,
maker-scaffold02009-augustus-gene-0.24, maker-scaffold02013-snap-gene-0.19, maker-scaffold02033-snap-gene-0.31, maker-scaffold02033-snap-gene-0.32, maker-scaffold02059-augustus-gene-0.36, maker-scaffold02060-snap-gene-0.42, maker-scaffold02135-augustus-gene-0.28, maker-scaffold02162-snap-gene-0.25, maker-scaffold02167-snap-gene-0.21, maker-scaffold02228-snap-gene-0.40, maker-scaffold02238-snap-gene-0.23, maker-scaffold02243-augustus-gene-0.31, maker-scaffold02254-snap-gene-0.22, maker-scaffold02266-augustus-gene-0.22, maker-scaffold02268-snap-gene-0.23, maker-scaffold02309-snap-gene-0.24, maker-scaffold02330-augustus-gene-0.13, maker-scaffold02332-snap-gene-0.37, maker-scaffold02333-augustus-gene-0.18, maker-scaffold02334-snap-gene-0.22, maker-scaffold02346-augustus-gene-0.18, maker-scaffold02350-augustus-gene-0.22, maker-scaffold02351-augustus-gene-0.20, maker-scaffold02387-augustus-gene-0.34, maker-scaffold02437-snap-gene-0.46,
maker-scaffold02443-augustus-gene-0.21, maker-scaffold02450-snap-gene-0.33, maker-scaffold02479-snap-gene-0.26, maker-scaffold02502-augustus-gene-0.26, maker-scaffold02509-snap-gene-0.22, maker-scaffold02516-snap-gene-0.21, maker-scaffold02529-snap-gene-0.26, maker-scaffold02529-snap-gene-0.28, maker-scaffold02530-snap-gene-0.34, maker-scaffold02644-augustus-gene-0.35, maker-scaffold02650-augustus-gene-0.19, maker-scaffold02656-augustus-gene-0.16, maker-scaffold02688-snap-gene-0.25, maker-scaffold02719-augustus-gene-0.25, maker-scaffold02744-snap-gene-0.23, maker-scaffold02763-snap-gene-0.20, maker-scaffold02763-snap-gene-0.21, maker-scaffold02779-augustus-gene-0.16, maker-scaffold02794-snap-gene-0.20, maker-scaffold02824-augustus-gene-0.22, maker-scaffold02841-snap-gene-0.29, maker-scaffold02848-snap-gene-0.15, maker-scaffold02933-snap-gene-0.14, maker-scaffold02940-augustus-gene-0.17, maker-scaffold02964-snap-gene-0.24,
maker-scaffold02999-augustus-gene-0.26, maker-scaffold03007-snap-gene-0.23, maker-scaffold03024-snap-gene-0.22, maker-scaffold03024-snap-gene-0.23, maker-scaffold03025-augustus-gene-0.15, maker-scaffold03037-augustus-gene-0.29, maker-scaffold03056-snap-gene-0.15, maker-scaffold03064-augustus-gene-0.22, maker-scaffold03073-snap-gene-0.22, maker-scaffold03091-augustus-gene-0.21, maker-scaffold03099-snap-gene-0.26, maker-scaffold03162-snap-gene-0.26, maker-scaffold03171-augustus-gene-0.22, maker-scaffold03211-snap-gene-0.31, maker-scaffold03240-snap-gene-0.25, maker-scaffold03252-augustus-gene-0.22, maker-scaffold03265-snap-gene-0.28, maker-scaffold03311-snap-gene-0.22, maker-scaffold03316-augustus-gene-0.19, maker-scaffold03320-snap-gene-0.17, maker-scaffold03371-snap-gene-0.26, maker-scaffold03411-augustus-gene-0.17, maker-scaffold03439-augustus-gene-0.15, maker-scaffold03443-augustus-gene-0.17, maker-scaffold03466-snap-gene-0.16,
maker-scaffold03500-augustus-gene-0.23, maker-scaffold03541-snap-gene-0.19, maker-scaffold03546-snap-gene-0.26, maker-scaffold03589-augustus-gene-0.20, maker-scaffold03619-snap-gene-0.23, maker-scaffold03619-snap-gene-0.25, maker-scaffold03681-snap-gene-0.18, maker-scaffold03700-snap-gene-0.23, maker-scaffold03702-augustus-gene-0.19, maker-scaffold03709-snap-gene-0.15, maker-scaffold03758-snap-gene-0.28, maker-scaffold03772-snap-gene-0.17, maker-scaffold03781-augustus-gene-0.19, maker-scaffold03826-snap-gene-0.29, maker-scaffold03827-augustus-gene-0.17, maker-scaffold03828-snap-gene-0.19, maker-scaffold03887-augustus-gene-0.21, maker-scaffold03939-augustus-gene-0.15, maker-scaffold03942-augustus-gene-0.11, maker-scaffold04020-augustus-gene-0.25, maker-scaffold04045-snap-gene-0.30, maker-scaffold04049-snap-gene-0.25, maker-scaffold04070-snap-gene-0.14, maker-scaffold04098-augustus-gene-0.14, maker-scaffold04142-snap-gene-0.16,
maker-scaffold04198-snap-gene-0.17, maker-scaffold04205-augustus-gene-0.14, maker-scaffold04209-snap-gene-0.19, maker-scaffold04251-snap-gene-0.20, maker-scaffold04269-augustus-gene-0.26, maker-scaffold04342-augustus-gene-0.13, maker-scaffold04344-augustus-gene-0.9, maker-scaffold04347-augustus-gene-0.10, maker-scaffold04367-snap-gene-0.15, maker-scaffold04388-snap-gene-0.19, maker-scaffold04391-snap-gene-0.17, maker-scaffold04413-augustus-gene-0.19, maker-scaffold04432-snap-gene-0.16, maker-scaffold04441-snap-gene-0.17, maker-scaffold04442-augustus-gene-0.12, maker-scaffold04456-augustus-gene-0.10, maker-scaffold04470-augustus-gene-0.20, maker-scaffold04497-snap-gene-0.24, maker-scaffold04503-augustus-gene-0.15, maker-scaffold04541-snap-gene-0.11, maker-scaffold04558-augustus-gene-0.8, maker-scaffold04599-augustus-gene-0.12, maker-scaffold04603-snap-gene-0.26, maker-scaffold04604-augustus-gene-0.20, maker-scaffold04665-augustus-gene-0.12,
maker-scaffold04676-augustus-gene-0.13, maker-scaffold04679-augustus-gene-0.18, maker-scaffold04746-snap-gene-0.22, maker-scaffold04752-snap-gene-0.13, maker-scaffold04794-snap-gene-0.16, maker-scaffold04816-augustus-gene-0.21, maker-scaffold04829-snap-gene-0.16, maker-scaffold04854-snap-gene-0.14, maker-scaffold04858-snap-gene-0.9, maker-scaffold04884-augustus-gene-0.19, maker-scaffold04889-snap-gene-0.30, maker-scaffold04980-augustus-gene-0.6, maker-scaffold04983-augustus-gene-0.19, maker-scaffold04983-snap-gene-0.23, maker-scaffold04991-snap-gene-0.12, maker-scaffold05057-snap-gene-0.17, maker-scaffold05098-augustus-gene-0.22, maker-scaffold05176-snap-gene-0.9, maker-scaffold05185-augustus-gene-0.9, maker-scaffold05219-snap-gene-0.17, maker-scaffold05224-augustus-gene-0.17, maker-scaffold05246-augustus-gene-0.6, maker-scaffold05312-augustus-gene-0.11, maker-scaffold05333-snap-gene-0.24, maker-scaffold05357-snap-gene-0.19,
maker-scaffold05359-augustus-gene-0.19, maker-scaffold05361-augustus-gene-0.17, maker-scaffold05404-augustus-gene-0.19, maker-scaffold05435-augustus-gene-0.17, maker-scaffold05458-augustus-gene-0.14, maker-scaffold05537-augustus-gene-0.13, maker-scaffold05544-augustus-gene-0.8, maker-scaffold05549-augustus-gene-0.15, maker-scaffold05612-snap-gene-0.11, maker-scaffold05721-augustus-gene-0.23, maker-scaffold05754-snap-gene-0.15, maker-scaffold05767-augustus-gene-0.18, maker-scaffold05785-augustus-gene-0.10, maker-scaffold05822-snap-gene-0.9, maker-scaffold05834-augustus-gene-0.19, maker-scaffold05939-snap-gene-0.19, maker-scaffold05946-augustus-gene-0.9, maker-scaffold05982-snap-gene-0.22, maker-scaffold05996-augustus-gene-0.4, maker-scaffold06028-augustus-gene-0.5, maker-scaffold06085-snap-gene-0.17, maker-scaffold06143-snap-gene-0.16, maker-scaffold06192-snap-gene-0.11, maker-scaffold06218-snap-gene-0.9, maker-scaffold06262-snap-gene-0.16,
maker-scaffold06297-augustus-gene-0.7, maker-scaffold06330-snap-gene-0.10, maker-scaffold06358-snap-gene-0.19, maker-scaffold06371-snap-gene-0.15, maker-scaffold06375-snap-gene-0.19, maker-scaffold06385-snap-gene-0.18, maker-scaffold06432-augustus-gene-0.15, maker-scaffold06455-snap-gene-0.18, maker-scaffold06461-snap-gene-0.4, maker-scaffold06500-augustus-gene-0.10, maker-scaffold06515-snap-gene-0.17, maker-scaffold06544-augustus-gene-0.15, maker-scaffold06608-snap-gene-0.16, maker-scaffold06619-snap-gene-0.10, maker-scaffold06643-snap-gene-0.6, maker-scaffold06727-snap-gene-0.19, maker-scaffold06816-augustus-gene-0.7, maker-scaffold06835-snap-gene-0.19, maker-scaffold06885-augustus-gene-0.11, maker-scaffold06887-augustus-gene-0.11, maker-scaffold06900-snap-gene-0.15, maker-scaffold06957-augustus-gene-0.11, maker-scaffold07020-snap-gene-0.8, maker-scaffold07040-augustus-gene-0.11, maker-scaffold07128-augustus-gene-0.10,
maker-scaffold07290-snap-gene-0.13, maker-scaffold07319-augustus-gene-0.8, maker-scaffold07351-snap-gene-0.18, maker-scaffold07511-augustus-gene-0.7, maker-scaffold07559-snap-gene-0.17, maker-scaffold07644-augustus-gene-0.11, maker-scaffold07782-augustus-gene-0.11, maker-scaffold07792-augustus-gene-0.7, maker-scaffold07806-augustus-gene-0.11, maker-scaffold07854-snap-gene-0.23, maker-scaffold07897-snap-gene-0.9, maker-scaffold07918-snap-gene-0.10, maker-scaffold07949-snap-gene-0.12, maker-scaffold08041-snap-gene-0.7, maker-scaffold08073-snap-gene-0.17, maker-scaffold08096-snap-gene-0.22, maker-scaffold08136-snap-gene-0.14, maker-scaffold08156-augustus-gene-0.10, maker-scaffold08241-augustus-gene-0.6, maker-scaffold08299-augustus-gene-0.10, maker-scaffold08485-augustus-gene-0.21, maker-scaffold08494-snap-gene-0.7, maker-scaffold08654-snap-gene-0.8, maker-scaffold08779-snap-gene-0.12, maker-scaffold08841-augustus-gene-0.2,
maker-scaffold08853-snap-gene-0.5, maker-scaffold08870-snap-gene-0.9, maker-scaffold08905-snap-gene-0.8, maker-scaffold08960-augustus-gene-0.6, maker-scaffold08990-snap-gene-0.9, maker-scaffold09027-snap-gene-0.9, maker-scaffold09036-augustus-gene-0.7, maker-scaffold09123-snap-gene-0.18, maker-scaffold09228-snap-gene-0.11, maker-scaffold09280-snap-gene-0.9, maker-scaffold09299-snap-gene-0.12, maker-scaffold09319-snap-gene-0.12, maker-scaffold09372-snap-gene-0.16, maker-scaffold09475-augustus-gene-0.8, maker-scaffold09486-snap-gene-0.10, maker-scaffold09571-snap-gene-0.8, maker-scaffold09633-augustus-gene-0.11, maker-scaffold10014-augustus-gene-0.9, maker-scaffold10102-snap-gene-0.9, maker-scaffold10127-augustus-gene-0.10, maker-scaffold10136-augustus-gene-0.3, maker-scaffold10180-snap-gene-0.8, maker-scaffold10184-snap-gene-0.10, maker-scaffold10211-snap-gene-0.10, maker-scaffold10272-snap-gene-0.6,
maker-scaffold10362-augustus-gene-0.3, maker-scaffold10456-augustus-gene-0.12, maker-scaffold10531-snap-gene-0.8, maker-scaffold10634-augustus-gene-0.7, maker-scaffold10677-snap-gene-0.9, maker-scaffold10744-augustus-gene-0.8, maker-scaffold10765-augustus-gene-0.15, maker-scaffold10774-augustus-gene-0.7, maker-scaffold10801-snap-gene-0.8, maker-scaffold11271-snap-gene-0.24, maker-scaffold11278-snap-gene-0.7, maker-scaffold11644-snap-gene-0.8, maker-scaffold11883-augustus-gene-0.10, maker-scaffold11897-augustus-gene-0.9, maker-scaffold11982-snap-gene-0.6, maker-scaffold12040-snap-gene-0.9, maker-scaffold12068-augustus-gene-0.10, maker-scaffold12139-snap-gene-0.6, maker-scaffold12156-augustus-gene-0.5, maker-scaffold12161-augustus-gene-0.3, maker-scaffold12226-augustus-gene-0.8, maker-scaffold12336-augustus-gene-0.8, maker-scaffold12378-augustus-gene-0.3, maker-scaffold12407-snap-gene-0.8, maker-scaffold12454-augustus-gene-0.10,
maker-scaffold12503-augustus-gene-0.3, maker-scaffold12546-augustus-gene-0.10, maker-scaffold12770-snap-gene-0.7, maker-scaffold13087-augustus-gene-0.9, maker-scaffold13322-augustus-gene-0.2, maker-scaffold13404-augustus-gene-0.15, maker-scaffold13542-augustus-gene-0.4, maker-scaffold13544-snap-gene-0.7, maker-scaffold13624-augustus-gene-0.2, maker-scaffold13767-snap-gene-0.8, maker-scaffold14018-snap-gene-0.7, maker-scaffold14132-snap-gene-0.7, maker-scaffold14167-augustus-gene-0.4, maker-scaffold14331-augustus-gene-0.3, maker-scaffold14337-snap-gene-0.5, maker-scaffold14619-snap-gene-0.8, maker-scaffold14811-augustus-gene-0.4, maker-scaffold14953-snap-gene-0.3, maker-scaffold15013-snap-gene-0.4, maker-scaffold15387-snap-gene-0.6, maker-scaffold15425-augustus-gene-0.4, maker-scaffold15481-augustus-gene-0.8, maker-scaffold15525-augustus-gene-0.5, maker-scaffold15602-augustus-gene-0.2, maker-scaffold15671-snap-gene-0.4,
maker-scaffold15889-augustus-gene-0.3, maker-scaffold15950-snap-gene-0.6, maker-scaffold16210-snap-gene-0.10, maker-scaffold16375-augustus-gene-0.4, maker-scaffold16405-snap-gene-0.9, maker-scaffold16419-snap-gene-0.8, maker-scaffold16551-augustus-gene-0.3, maker-scaffold16728-snap-gene-0.3, maker-scaffold16879-snap-gene-0.4, maker-scaffold16935-snap-gene-0.3, maker-scaffold16955-augustus-gene-0.3, maker-scaffold16970-snap-gene-0.6, maker-scaffold17120-snap-gene-0.4, maker-scaffold18102-augustus-gene-0.2, maker-scaffold18179-snap-gene-0.8, maker-scaffold18320-snap-gene-0.6, maker-scaffold18474-augustus-gene-0.2, maker-scaffold18791-snap-gene-0.2, maker-scaffold19111-snap-gene-0.4, maker-scaffold19471-augustus-gene-0.4, maker-scaffold19641-snap-gene-0.6, maker-scaffold20103-augustus-gene-0.5, maker-scaffold20114-augustus-gene-0.2, maker-scaffold20165-snap-gene-0.4, maker-scaffold20749-augustus-gene-0.1,
maker-scaffold20757-snap-gene-0.7, maker-scaffold20972-snap-gene-0.11, maker-scaffold21266-snap-gene-0.6, maker-scaffold21413-augustus-gene-0.6, maker-scaffold22718-snap-gene-0.6, maker-scaffold23053-snap-gene-0.3, maker-scaffold23384-augustus-gene-0.3, maker-scaffold23410-augustus-gene-0.3, maker-scaffold23682-snap-gene-0.3, maker-scaffold24161-augustus-gene-0.4, maker-scaffold24368-snap-gene-0.1, maker-scaffold24590-snap-gene-0.2, maker-scaffold26192-snap-gene-0.6, maker-scaffold26478-snap-gene-0.9, maker-scaffold27676-snap-gene-0.3, maker-scaffold28012-snap-gene-0.6, maker-scaffold28088-augustus-gene-0.9, maker-scaffold28812-snap-gene-0.1, maker-scaffold28923-augustus-gene-0.5, maker-scaffold29128-snap-gene-0.3, maker-scaffold29305-augustus-gene-0.2, maker-scaffold29725-snap-gene-0.3, maker-scaffold29790-snap-gene-0.7, maker-scaffold30699-augustus-gene-0.5, maker-scaffold32527-snap-gene-0.2,
maker-scaffold33134-snap-gene-0.5, maker-scaffold33542-snap-gene-0.3, maker-scaffold34005-augustus-gene-0.2, maker-scaffold34735-snap-gene-0.3, maker-scaffold34979-snap-gene-0.9, maker-scaffold35219-augustus-gene-0.2, maker-scaffold35293-snap-gene-0.5, maker-scaffold35408-snap-gene-0.5, maker-scaffold35426-augustus-gene-0.4, maker-scaffold35654-snap-gene-0.5, maker-scaffold36070-augustus-gene-0.6, maker-scaffold38903-augustus-gene-0.2, maker-scaffold39619-augustus-gene-0.5, maker-scaffold39991-augustus-gene-0.5, maker-scaffold40727-augustus-gene-0.2, snap_masked-scaffold00059-abinit-gene-1.19, snap_masked-scaffold00136-abinit-gene-1.25, snap_masked-scaffold00150-abinit-gene-0.19, snap_masked-scaffold00172-abinit-gene-1.21, snap_masked-scaffold00222-abinit-gene-1.19, snap_masked-scaffold00261-abinit-gene-1.22, snap_masked-scaffold00390-abinit-gene-0.11, snap_masked-scaffold00498-abinit-gene-0.22, snap_masked-scaffold00516-abinit-gene-0.19, snap_masked-scaffold00525-abinit-gene-1.6,
snap_masked-scaffold00536-abinit-gene-0.22, snap_masked-scaffold00560-abinit-gene-0.15, snap_masked-scaffold00658-abinit-gene-0.28, snap_masked-scaffold00661-abinit-gene-0.26, snap_masked-scaffold00801-abinit-gene-0.35, snap_masked-scaffold00922-abinit-gene-0.20, snap_masked-scaffold01008-abinit-gene-0.18, snap_masked-scaffold01050-abinit-gene-0.19, snap_masked-scaffold01198-abinit-gene-0.20, snap_masked-scaffold01327-abinit-gene-0.18, snap_masked-scaffold01338-abinit-gene-0.23, snap_masked-scaffold01377-abinit-gene-0.21, snap_masked-scaffold01447-abinit-gene-0.18, snap_masked-scaffold01457-abinit-gene-0.23, snap_masked-scaffold01464-abinit-gene-0.15, snap_masked-scaffold01602-abinit-gene-0.13, snap_masked-scaffold01735-abinit-gene-0.23, snap_masked-scaffold01751-abinit-gene-0.10, snap_masked-scaffold01802-abinit-gene-0.18, snap_masked-scaffold01968-abinit-gene-0.16, snap_masked-scaffold02120-abinit-gene-0.24, snap_masked-scaffold02243-abinit-gene-0.26, snap_masked-scaffold02375-abinit-gene-0.16, snap_masked-scaffold02395-abinit-gene-0.24, snap_masked-scaffold02395-abinit-gene-0.32,
snap_masked-scaffold02422-abinit-gene-0.18, snap_masked-scaffold02567-abinit-gene-0.20, snap_masked-scaffold02570-abinit-gene-0.13, snap_masked-scaffold03044-abinit-gene-0.10, snap_masked-scaffold03169-abinit-gene-0.20, snap_masked-scaffold03308-abinit-gene-0.21, snap_masked-scaffold03390-abinit-gene-0.20, snap_masked-scaffold03433-abinit-gene-0.14, snap_masked-scaffold03506-abinit-gene-0.15, snap_masked-scaffold04275-abinit-gene-0.5, snap_masked-scaffold04377-abinit-gene-0.19, snap_masked-scaffold04584-abinit-gene-0.6, snap_masked-scaffold05046-abinit-gene-0.7, snap_masked-scaffold05300-abinit-gene-0.15, snap_masked-scaffold05494-abinit-gene-0.7, snap_masked-scaffold05972-abinit-gene-0.7, snap_masked-scaffold06032-abinit-gene-0.6, snap_masked-scaffold06047-abinit-gene-0.8, snap_masked-scaffold06349-abinit-gene-0.10, snap_masked-scaffold06432-abinit-gene-0.7, snap_masked-scaffold06587-abinit-gene-0.7, snap_masked-scaffold06957-abinit-gene-0.7, snap_masked-scaffold07651-abinit-gene-0.8, snap_masked-scaffold07879-abinit-gene-0.6, snap_masked-scaffold08324-abinit-gene-0.5,
snap_masked-scaffold09034-abinit-gene-0.2, snap_masked-scaffold09159-abinit-gene-0.5, snap_masked-scaffold09213-abinit-gene-0.6, snap_masked-scaffold10168-abinit-gene-0.9, snap_masked-scaffold10379-abinit-gene-0.3, snap_masked-scaffold10769-abinit-gene-0.5, snap_masked-scaffold10795-abinit-gene-0.5, snap_masked-scaffold11291-abinit-gene-0.9, snap_masked-scaffold11763-abinit-gene-0.6, snap_masked-scaffold11938-abinit-gene-0.3, snap_masked-scaffold12483-abinit-gene-0.3, snap_masked-scaffold14210-abinit-gene-0.9, snap_masked-scaffold14406-abinit-gene-0.2, snap_masked-scaffold15132-abinit-gene-0.3, snap_masked-scaffold16983-abinit-gene-0.7, snap_masked-scaffold18818-abinit-gene-0.3, snap_masked-scaffold18865-abinit-gene-0.1, snap_masked-scaffold20460-abinit-gene-0.5, snap_masked-scaffold20713-abinit-gene-0.1, snap_masked-scaffold24450-abinit-gene-0.3, snap_masked-scaffold24936-abinit-gene-0.3, snap_masked-scaffold25142-abinit-gene-0.3, snap_masked-scaffold25243-abinit-gene-0.2, snap_masked-scaffold27663-abinit-gene-0.1, snap_masked-scaffold28139-abinit-gene-0.5,
snap_masked-scaffold29654-abinit-gene-0.4, snap_masked-scaffold29725-abinit-gene-0.1, snap_masked-scaffold29875-abinit-gene-0.5, snap_masked-scaffold30161-abinit-gene-0.4, snap_masked-scaffold31061-abinit-gene-0.2, snap_masked-scaffold31471-abinit-gene-0.1, snap_masked-scaffold31522-abinit-gene-0.3, snap_masked-scaffold31522-abinit-gene-0.6, snap_masked-scaffold32359-abinit-gene-0.2, snap_masked-scaffold32362-abinit-gene-0.5, snap_masked-scaffold33899-abinit-gene-0.3, snap_masked-scaffold34100-abinit-gene-0.2, snap_masked-scaffold34484-abinit-gene-0.6, snap_masked-scaffold35224-abinit-gene-0.2, snap_masked-scaffold35378-abinit-gene-0.2, snap_masked-scaffold35378-abinit-gene-0.3, snap_masked-scaffold36134-abinit-gene-0.5, snap_masked-scaffold36251-abinit-gene-0.2, snap_masked-scaffold36395-abinit-gene-0.5, snap_masked-scaffold36491-abinit-gene-0.2, snap_masked-scaffold36678-abinit-gene-0.4, snap_masked-scaffold36972-abinit-gene-0.1, snap_masked-scaffold37524-abinit-gene-0.3, snap_masked-scaffold37550-abinit-gene-0.4, snap_masked-scaffold37645-abinit-gene-0.4,
snap_masked-scaffold37786-abinit-gene-0.1, snap_masked-scaffold38216-abinit-gene-0.2, snap_masked-scaffold39396-abinit-gene-0.2, snap_masked-scaffold39397-abinit-gene-0.2, snap_masked-scaffold39435-abinit-gene-0.2, snap_masked-scaffold39435-abinit-gene-0.3, snap_masked-scaffold40299-abinit-gene-0.2, snap_masked-scaffold40955-abinit-gene-0.3, snap_masked-scaffold41034-abinit-gene-0.3, snap_masked-scaffold41153-abinit-gene-0.1
